# F511_29165 targets

Organism: Dorcoceras hygrometricum
Source: PlantRegMap
Method: promoter motif matches that lie in conserved elements or pass the FunTFBS conservation filter

Targets with a functional binding site (FunTFBS) (12):
F511_02006, F511_06518, F511_09293, F511_12795, F511_14804, F511_15680, F511_24366, F511_25991, F511_31955, F511_32421, F511_36810, F511_39858

Targets with a motif in a conserved element (74):
F511_00116, F511_00151, F511_00761, F511_01487, F511_01603, F511_01801, F511_01910, F511_01940, F511_02342, F511_02996, F511_03171, F511_03522, F511_04046, F511_04348, F511_04587, F511_05378, F511_05897, F511_05900, F511_06752, F511_07836, F511_08374, F511_09735, F511_10013, F511_10406, F511_10892,
F511_11322, F511_11453, F511_13150, F511_13255, F511_13518, F511_13691, F511_13797, F511_14123, F511_14240, F511_14242, F511_14840, F511_15682, F511_15895, F511_16178, F511_16458, F511_17531, F511_17562, F511_20538, F511_21425, F511_21429, F511_21515, F511_21972, F511_23010, F511_23143, F511_24837,
F511_25355, F511_25622, F511_25688, F511_25841, F511_26288, F511_26878, F511_29567, F511_30103, F511_30372, F511_30373, F511_30540, F511_31609, F511_31800, F511_32056, F511_32410, F511_33728, F511_34227, F511_35639, F511_37630, F511_39258, F511_40781, F511_41166, F511_41571, F511_41802
